Ubiquinone and other terpenoid-quinone biosynthesis - Colletotrichum destructivum
KEGG pathway cdet00130
Organism: Colletotrichum destructivum (Eukaryotes > Fungi > Ascomycetes > Sordariomycetes)
The steps and any description are KEGG's general ones. This genome's genes are matched to them by orthology.
Class: Metabolism > Metabolism of cofactors and vitamins

[Ubiquinone biosynthesis, eukaryotes, 4-hydroxybenzoate + polyprenyl-PP => ubiquinone (module M00128, complete in this genome)]
1) 4-Hydroxybenzoate + all-trans-Polyprenyl diphosphate => 4-Hydroxy-3-polyprenylbenzoate. all-trans-Polyprenyl diphosphate + 4-Hydroxybenzoate <=> 4-Hydroxy-3-polyprenylbenzoate + Diphosphate (R05000, EC 2.5.1.39). Catalysed by 4-hydroxybenzoate polyprenyltransferase: CDEST_06381 (87942884).
2) 4-Hydroxy-3-polyprenylbenzoate => 3,4-Dihydroxy-5-polyprenylbenzoate. 4-Hydroxy-3-polyprenylbenzoate + 2 Reduced [2Fe-2S] ferredoxin + Oxygen + 2 H+ <=> 3,4-Dihydroxy-5-polyprenylbenzoate + 2 Oxidized [2Fe-2S] ferredoxin + H2O (R08770, EC 1.14.15.45). Catalysed by 4-hydroxy-3-polyprenylbenzoate 5-hydroxylase / 2-methoxy-6-polyprenylphenol 4-hydroxylase: CDEST_02621 (87939124).
3) 3,4-Dihydroxy-5-polyprenylbenzoate => 3-Methoxy-4-hydroxy-5-polyprenylbenzoate. 3,4-Dihydroxy-5-polyprenylbenzoate + S-Adenosyl-L-methionine <=> 3-Methoxy-4-hydroxy-5-polyprenylbenzoate + S-Adenosyl-L-homocysteine (R08771, EC 2.1.1.114). Catalysed by polyprenyldihydroxybenzoate methyltransferase / 3-demethylubiquinol 3-O-methyltransferase: CDEST_08754 (87945257).
4) 3-Methoxy-4-hydroxy-5-polyprenylbenzoate => 2-Polyprenyl-6-methoxyphenol. 3-Methoxy-4-hydroxy-5-polyprenylbenzoate <=> 2-Polyprenyl-6-methoxyphenol + CO2 (R08772, EC 4.1.1.130). Catalysed by 4-hydroxy-3-methoxy-5-polyprenylbenzoate decarboxylase: CDEST_14550 (87951050).
5) 2-Polyprenyl-6-methoxyphenol => 2-Methoxy-6-all-trans-polyprenyl-1,4-benzoquinol. 2-Polyprenyl-6-methoxyphenol + 2 Reduced [2Fe-2S] ferredoxin + Oxygen + 2 H+ <=> 2-Methoxy-6-all-trans-polyprenyl-1,4-benzoquinol + 2 Oxidized [2Fe-2S] ferredoxin + H2O (R13426, EC 1.14.15.46). Catalysed by 4-hydroxy-3-polyprenylbenzoate 5-hydroxylase / 2-methoxy-6-polyprenylphenol 4-hydroxylase: CDEST_02621.
6) 2-Methoxy-6-all-trans-polyprenyl-1,4-benzoquinol => 5-Methoxy-2-methyl-3-(all-trans-polyprenyl)benzene-1,4-diol. S-Adenosyl-L-methionine + 2-Methoxy-6-all-trans-polyprenyl-1,4-benzoquinol <=> S-Adenosyl-L-homocysteine + 5-Methoxy-2-methyl-3-(all-trans-polyprenyl)benzene-1,4-diol (R09737, EC 2.1.1.201). Catalysed by 2-methoxy-6-polyprenyl-1,4-benzoquinol methylase: CDEST_08806 (87945309).
7) 5-Methoxy-2-methyl-3-(all-trans-polyprenyl)benzene-1,4-diol <=> 2-Polyprenyl-3-methyl-6-methoxy-1,4-benzoquinone. Reaction R13456. No gene is listed for this step.
8) 2-Polyprenyl-3-methyl-6-methoxy-1,4-benzoquinone => 2-Polyprenyl-3-methyl-5-hydroxy-6-methoxy-1,4-benzoquinone. 2-Polyprenyl-3-methyl-6-methoxy-1,4-benzoquinone + NADH + Oxygen <=> 2-Polyprenyl-3-methyl-5-hydroxy-6-methoxy-1,4-benzoquinone + NAD+ + H2O (R13408, EC 1.14.13.253). Catalysed by 3-demethoxyubiquinone 3-hydroxylase (NADH): CDEST_13830 (87950330).
9) 2-Polyprenyl-3-methyl-5-hydroxy-6-methoxy-1,4-benzoquinone <=> Ubiquinone. 2-Polyprenyl-3-methyl-5-hydroxy-6-methoxy-1,4-benzoquinone + S-Adenosyl-L-methionine <=> Ubiquinone + S-Adenosyl-L-homocysteine (R08781, EC 2.1.1.64). Catalysed by polyprenyldihydroxybenzoate methyltransferase / 3-demethylubiquinol 3-O-methyltransferase: CDEST_08754.

[Further reactions]
* 4-Hydroxy-3-polyprenylbenzoate => 2-Polyprenylphenol. 2-Polyprenylphenol + CO2 <=> 4-Hydroxy-3-polyprenylbenzoate (R04985, EC 4.1.1.98). Catalysed by flavin prenyltransferase: CDEST_14324 (87950824).
* Phylloquinone => Phylloquinol. Phylloquinone + NADH + H+ <=> Phylloquinol + NAD+ (R03816, EC 1.6.5.2). Catalysed by NAD(P)H dehydrogenase (quinone): CDEST_12799 (87949299).
* Menaquinone => Menaquinol. Menaquinone + H+ + NADH <=> Menaquinol + NAD+ (R02964, EC 1.6.5.2). Catalysed by NAD(P)H dehydrogenase (quinone): CDEST_12799.
* L-Tyrosine => 3-(4-Hydroxyphenyl)pyruvate. L-Tyrosine + 2-Oxoglutarate <=> 3-(4-Hydroxyphenyl)pyruvate + L-Glutamate (R00734, EC 2.6.1.5, 2.6.1.57). Catalysed by aromatic amino acid aminotransferase I / 2-aminoadipate transaminase: CDEST_02695 (87939198).
* 3-(4-Hydroxyphenyl)pyruvate => Homogentisate. 3-(4-Hydroxyphenyl)pyruvate + Oxygen <=> Homogentisate + CO2 (R02521, EC 1.13.11.27). Catalysed by 4-hydroxyphenylpyruvate dioxygenase: CDEST_06540 (87943043).
* 4-Coumarate => p-Coumaroyl-CoA. ATP + 4-Coumarate + CoA <=> AMP + Diphosphate + p-Coumaroyl-CoA (R01616, EC 6.2.1.12). Catalysed by 4-coumarate--CoA ligase: CDEST_12850 (87949350), CDEST_13690 (87950190).
* 2-Hexaprenyl-3-methyl-5-hydroxy-6-methoxy-1,4-benzoquinone => Ubiquinone. 2-Hexaprenyl-3-methyl-5-hydroxy-6-methoxy-1,4-benzoquinone + S-Adenosyl-L-methionine <=> Ubiquinone-6 + S-Adenosyl-L-homocysteine (R02175, EC 2.1.1.64). Catalysed by polyprenyldihydroxybenzoate methyltransferase / 3-demethylubiquinol 3-O-methyltransferase: CDEST_08754.
* S-Adenosyl-L-methionine + 3-Demethylubiquinone-9 <=> S-Adenosyl-L-homocysteine + Ubiquinone-9 (R07235, EC 2.1.1.64). Catalysed by polyprenyldihydroxybenzoate methyltransferase / 3-demethylubiquinol 3-O-methyltransferase: CDEST_08754.
* 2-Polyprenyl-6-methoxyphenol + Oxygen <=> 2-Polyprenyl-6-methoxy-1,4-benzoquinone + H2O (R08773, EC 1.14.13.-). Catalysed by 4-hydroxy-3-polyprenylbenzoate 5-hydroxylase / 2-methoxy-6-polyprenylphenol 4-hydroxylase: CDEST_02621.
* 2-Polyprenyl-6-methoxy-1,4-benzoquinone + S-Adenosyl-L-methionine <=> 2-Polyprenyl-3-methyl-6-methoxy-1,4-benzoquinone + S-Adenosyl-L-homocysteine (R08774). Catalysed by 2-methoxy-6-polyprenyl-1,4-benzoquinol methylase: CDEST_08806.

[Modules complete in this genome]
* Ubiquinone biosynthesis, eukaryotes, 4-hydroxybenzoate + polyprenyl-PP => ubiquinone (M00128)
